Organism: Homo sapiens

Predicted complexes listed under this subunit:
- OTUD6B, [this subunit] [Havugimana2012, hu.MAP]

Subunit: OTUB1